EMBL GEMs Amycolatopsis mediterranei U32: Glutamate metabolism
Organism: Amycolatopsis mediterranei U32
6 reactions and 11 genes.
The model file names no subsystems; reactions are grouped by the subsystem or pathway that their identifiers have in BiGG, VMH, KEGG or MetaCyc, so a group may be only a fragment of its pathway.

1. Glutamine synthetase, EC 6.3.1.2
   ATP + L-Glutamate + Ammonium => ADP + L-Glutamine + H+ + Phosphate  (cytosol)
   Genes: YP_003763437.1 and YP_003763446.1 and YP_003764020.1 and YP_003764499.1

2. Glutaminase, EC 6.3.5.5
   L-Glutamine + H2O => L-Glutamate + Ammonium  (cytosol)
   Genes: YP_003766772.1

3. Glutamate Decarboxylase, EC 4.1.1.15
   L-Glutamate + H+ => 4-Aminobutanoate + CO2  (cytosol)
   Genes: YP_003770962.1

4. Glutamate dehydrogenase  NAD, EC 1.4.1.4
   L-Glutamate + H2O + Nicotinamide adenine dinucleotide => 2-Oxoglutarate + H+ + Nicotinamide adenine dinucleotide - reduced + Ammonium  (cytosol)
   Genes: YP_003763562.1 or YP_003767134.1 or YP_003768953.1

5. Glutamate dehydrogenase (NADP), EC 1.4.1.4
   L-Glutamate + H2O + Nicotinamide adenine dinucleotide phosphate <=> 2-Oxoglutarate + H+ + Nicotinamide adenine dinucleotide phosphate - reduced + Ammonium  (cytosol)
   Genes: YP_003767134.1

6. Glutamate synthase (NADPH), EC 1.4.1.13
   2-Oxoglutarate + L-Glutamine + H+ + Nicotinamide adenine dinucleotide phosphate - reduced => 2 L-Glutamate + Nicotinamide adenine dinucleotide phosphate  (cytosol)
   Genes: YP_003769156.1 and YP_003769157.1